UMP biosynthesis via salvage pathway in Cryptosporidium muris RN66

Class: Pyrimidine metabolism. Proteins placed by automatic annotation (unreviewed entries).

Other members. Genes: CMU_026840 (B6ABC4)
